Lipoprotein biosynthesis (diacylglyceryl transfer) in Acinetobacter stercoris

Class: Protein modification. Proteins placed by automatic annotation (unreviewed entries).

Member: phosphatidylglycerol--prolipoprotein diacylglyceryl transferase (EC 2.5.1.145). Genes: lgt (KPC_2721, A0A2U3N1N8)
  L-cysteinyl-[prolipoprotein] + a 1,2-diacyl-sn-glycero-3-phospho-(1'-sn-glycerol) = an S-1,2-diacyl-sn-glyceryl-L-cysteinyl-[prolipoprotein] + sn-glycerol 1-phosphate + H(+) [RHEA:56712]
